Protoheme biosynthesis in Klenkia marina

Class: Porphyrin-containing compound metabolism. Proteins placed by automatic annotation (unreviewed entries).

Member: coproporphyrinogen III oxidase (coproporphyrin-forming) (EC 1.3.3.15). Genes: SAMN03159343_3591 (A0A1G4YUK4)
  coproporphyrinogen III + 3 O2 = coproporphyrin III + 3 H2O2 [RHEA:43436]
Member: coproporphyrin ferrochelatase (EC 4.99.1.9). Genes: cpfC (SAMN03159343_3351, A0A1G4YQI9)
  Fe-coproporphyrin III + 2 H(+) = coproporphyrin III + Fe(2+) [RHEA:49572]
